# altered carbohydrate metabolic pathway

Organism: Heterocephalus glaber
Source: Rat Genome Database Pathway Ontology annotations
Evidence codes: ISO sequence orthology

Those pathways of carbohydrate metabolism that deviate from what their normal course should be. Aberrant carbohydrate metabolic pathways, alone or in combination with other pathways, underlie various diseases.

Genes annotated directly (1):
- Hk2 (hexokinase 2): ISO PMID:7948023

Further genes annotated to more specific terms (1):
G6pc1

Identifier: PW:0000305
Parent terms: is a carbohydrate metabolic pathway; is a altered metabolic pathway
Child terms with annotated genes: altered galactose metabolic pathway (1)
